Phosphatidylglycerol biosynthesis in Roseateles asaccharophilus

Class: Phospholipid metabolism. Proteins placed by automatic annotation (unreviewed entries).

Sub-pathway: phosphatidylglycerol from CDP-diacylglycerol
Step 2 of 2: phosphatidylglycerophosphatase (EC 3.1.3.27). Genes: DFR39_101574 (A0A4R6NC40)
  a 1,2-diacyl-sn-glycero-3-phospho-(1'-sn-glycero-3'-phosphate) + H2O = a 1,2-diacyl-sn-glycero-3-phospho-(1'-sn-glycerol) + phosphate [RHEA:33751]
